Phospholipid metabolism in Chauna torquata

Class: Lipid metabolism. Proteins placed by automatic annotation (unreviewed entries).

Member: phosphatidate phosphatase (EC 3.1.3.4); diacylglycerol diphosphate phosphatase (EC 3.6.1.75); 2-lysophosphatidate phosphatase (EC 3.1.3.106). Genes: Plpp1 (CHATOR_R10341, A0A7L0KEZ6)
  a 1,2-diacyl-sn-glycero-3-phosphate + H2O = a 1,2-diacyl-sn-glycerol + phosphate [RHEA:27429]
  an N-acylsphing-4-enine 1-phosphate + H2O = an N-acylsphing-4-enine + phosphate [RHEA:33743]
  (9Z)-octadecenoyl-sn-glycero-3-phosphate + H2O = (9Z-octadecenoyl)-glycerol + phosphate [RHEA:50884]
  sphing-4-enine 1-phosphate + H2O = sphing-4-enine + phosphate [RHEA:27518]
  N-(9Z-octadecenoyl)-ethanolamine phosphate + H2O = N-(9Z-octadecenoyl) ethanolamine + phosphate [RHEA:62160]
  1,2-di-(9Z-octadecenoyl)-sn-glycero-3-phosphate + H2O = 1,2-di-(9Z-octadecenoyl)-sn-glycerol + phosphate [RHEA:43244]
  a monoacyl-sn-glycero-3-phosphate + H2O = a monoacylglycerol + phosphate [RHEA:46736]
  1,2-dihexadecanoyl-sn-glycero-3-phosphate + H2O = 1,2-dihexadecanoyl-sn-glycerol + phosphate [RHEA:43236]
  N-(octanoyl)-sphing-4-enine-1-phosphate + H2O = N-octanoylsphing-4-enine + phosphate [RHEA:62040]
  a 1,2-diacyl-sn-glycerol 3-diphosphate + H2O = a 1,2-diacyl-sn-glycero-3-phosphate + phosphate + H(+) [RHEA:27449]
  1-(9Z-octadecenoyl)-sn-glycero-3-phosphate + H2O = 1-(9Z-octadecenoyl)-sn-glycerol + phosphate [RHEA:39835]
  a 1-acyl-sn-glycero-3-phosphate + H2O = a 1-acyl-sn-glycerol + phosphate [RHEA:33155]
  1-hexadecanoyl-2-(9Z-octadecenoyl)-sn-glycero-3-phosphate + H2O = 1-hexadecanoyl-2-(9Z-octadecenoyl)-sn-glycerol + phosphate [RHEA:41255]
Other members. Genes: Plpp5 (CHATOR_R08855, A0A7L0JT38)
